Organism: Lysobacter daejeonensis GH1-9. Proteins placed by automatic annotation (unreviewed entries).

Sub-pathway: 3-deoxy-D-manno-octulosonate from D-ribulose 5-phosphate
Step 2 of 3: 3-deoxy-8-phosphooctulonate synthase (EC 2.5.1.55). Genes: kdsA (N800_13660, A0A0A0EY15)
  D-arabinose 5-phosphate + phosphoenolpyruvate + H2O = 3-deoxy-alpha-D-manno-2-octulosonate-8-phosphate + phosphate [RHEA:14053]

Pathway: 3-deoxy-D-manno-octulosonate biosynthesis (carbohydrate biosynthesis) in Lysobacter daejeonensis GH1-9.
